Organism: Nostocoides australiense Ben110. Proteins placed by automatic annotation (unreviewed entries).

Other members. Genes: FAH (BN11_1170002, W6JT08)

Pathway: L-phenylalanine degradation (amino-acid degradation) in Nostocoides australiense Ben110.
